Organism: Lentisphaera profundi SAORIC-696, genome GCF_028728065.1 (Other_Bacteria); 6 of 7 orthologous groups of one pathway present.

- NqrA, Na+-transporting NADH:ubiquinone oxidoreductase, subunit NqrA (COG1726; EC 7.2.1.1): PQO03_RS13415 (WP_274153702.1, 453 aa)
  a ubiquinone + n Na(+)(in) + NADH + H(+) = a ubiquinol + n Na(+)(out) + NAD(+)
- NqrB, Na+-transporting NADH:ubiquinone oxidoreductase, subunit NqrB (COG1805; EC 7.2.1.1): PQO03_RS13420 (WP_274153703.1, 393 aa)
  a ubiquinone + n Na(+)(in) + NADH + H(+) = a ubiquinol + n Na(+)(out) + NAD(+)
- NqrC, Na+-transporting NADH:ubiquinone oxidoreductase, subunit NqrC (COG2869; EC 7.2.1.1): PQO03_RS13425 (WP_274153704.1, 251 aa)
  a ubiquinone + n Na(+)(in) + NADH + H(+) = a ubiquinol + n Na(+)(out) + NAD(+)
- NqrD, Na+-transporting NADH:ubiquinone oxidoreductase, subunit NqrD (COG1347; EC 7.2.1.1): PQO03_RS13430 (WP_274153705.1, 211 aa)
  a ubiquinone + n Na(+)(in) + NADH + H(+) = a ubiquinol + n Na(+)(out) + NAD(+)
- NqrE, Na+-transporting NADH:ubiquinone oxidoreductase, subunit NqrE (COG2209; EC 7.2.1.1): PQO03_RS13435 (WP_274153706.1, 256 aa)
  a ubiquinone + n Na(+)(in) + NADH + H(+) = a ubiquinol + n Na(+)(out) + NAD(+)
- NqrF, Na+-transporting NADH:ubiquinone oxidoreductase, subunit NqrF (COG2871; EC 7.2.1.1): PQO03_RS13440 (WP_274153707.1, 429 aa)
  a ubiquinone + n Na(+)(in) + NADH + H(+) = a ubiquinol + n Na(+)(out) + NAD(+)
Not found in this genome: NqrM (COG2991)

Pathway or system: Na+-translocating NADH dehydrogenase.
